# Redox homeostasis > tocopherol biosynthesis

Organism: Solanum lycopersicum
Source: MapMan bin assignment (PLAZA 5.0)

Redox homeostasis > tocopherol biosynthesis > tyrosine aminotransferase (3):
- Solyc12g096240.3
- LOC101264863 (probable aminotransferase TAT2)
- LOC101252470 (probable aminotransferase TAT2)

Redox homeostasis > tocopherol biosynthesis > 4-hydroxyphenylpyruvate dioxygenase (HPPD) (2):
LOC101257377, LOC101245475

Redox homeostasis > tocopherol biosynthesis > homogentisate phytyltransferase (VTE2/HPT) (2):
LOC101263529, Solyc08g041850.4

Redox homeostasis > tocopherol biosynthesis > MPBQ-methyltransferase (VTE3) (2):
- LOC101255662 (2-methyl-6-phytyl-1,4-hydroquinone methyltransferase, chloroplastic)
- LOC101267644 (2-methyl-6-phytyl-1,4-hydroquinone methyltransferase, chloroplastic)

Redox homeostasis > tocopherol biosynthesis > tocopherol cyclase (VTE1/TC) (1):
LOC101263925

Redox homeostasis > tocopherol biosynthesis > gamma-tocopherol methyltransferase (VTE4/TMT) (1):
- TMT (gamma-tocopherol methyltransferase)

Redox homeostasis > tocopherol biosynthesis > phytol kinase (VTE5) (2):
- LOC101252619 (probable phytol kinase 3, chloroplastic)
- VTE5 (phytol kinase)

Redox homeostasis > tocopherol biosynthesis > phytyl-phosphate kinase (VTE6) (1):
Solyc07g062180.4

Identifier: 10.6
Parent bin: Redox homeostasis
Child terms with annotated genes: Redox homeostasis > tocopherol biosynthesis > tyrosine aminotransferase (3); Redox homeostasis > tocopherol biosynthesis > 4-hydroxyphenylpyruvate dioxygenase (HPPD) (2); Redox homeostasis > tocopherol biosynthesis > homogentisate phytyltransferase (VTE2/HPT) (2); Redox homeostasis > tocopherol biosynthesis > MPBQ-methyltransferase (VTE3) (2); Redox homeostasis > tocopherol biosynthesis > tocopherol cyclase (VTE1/TC) (1); Redox homeostasis > tocopherol biosynthesis > gamma-tocopherol methyltransferase (VTE4/TMT) (1); Redox homeostasis > tocopherol biosynthesis > phytol kinase (VTE5) (2); Redox homeostasis > tocopherol biosynthesis > phytyl-phosphate kinase (VTE6) (1)
